Organism: Brassica oleracea
Source: MapMan bin assignment (PLAZA 5.0)

Genes assigned to this bin (2):
- BolC7t41674H
- BolC3t17623H

MapMan bin: Vesicle trafficking > post-Golgi trafficking > target membrane fusion > membrane fusion complexes > Qb-type SNARE components > Sec20-group component
Identifier: 22.3.5.1.2.5
Parent bin: Vesicle trafficking > post-Golgi trafficking > target membrane fusion > membrane fusion complexes > Qb-type SNARE components
